# Thiamine metabolism - Paramormyrops kingsleyae
KEGG pathway pki00730
Organism: Paramormyrops kingsleyae (Eukaryotes > Animals > Fishes > other Teleostei)
Genes are placed on KEGG's reference pathway by orthology. The organism may not use every step.
Class: Metabolism > Metabolism of cofactors and vitamins

Reactions
* Thiamin monophosphate => Thiamine. Thiamin monophosphate + H2O <=> Thiamine + Orthophosphate (R02135, EC 3.1.3.1, 3.1.3.2). Catalysed by alkaline phosphatase: 111836553, alpi.1 (111848159), alp3 (111849012), alpl (111852058), 111859173; low molecular weight phosphotyrosine protein phosphatase: acp1 (111841328).
* Thiamine => Thiamin diphosphate. ATP + Thiamine <=> AMP + Thiamin diphosphate (R00619, EC 2.7.6.2). Catalysed by thiamine pyrophosphokinase: tpk1 (111835765).
* Thiamin diphosphate => Thiamin monophosphate. Thiamin diphosphate + H2O <=> Thiamin monophosphate + Orthophosphate (R00615, EC 3.6.1.15). Catalysed by nucleoside-triphosphatase: ntpcr (111835681).
* Thiamin triphosphate => Thiamin diphosphate. Thiamin triphosphate + H2O <=> Thiamin diphosphate + Orthophosphate (R00618, EC 3.6.1.28). Catalysed by thiamine-triphosphatase: thtpa (111840716).
* Thiamin diphosphate => Thiamin triphosphate. Thiamin diphosphate + ADP <=> Thiamin triphosphate + AMP (R11319, EC 2.7.4.3). Catalysed by adenylate kinase: ak4 (111834868), ak8 (111842664), ak5l (111842704), ak1 (111843470), ak5 (111846039), ak2 (111854320), ak7b (111856249).
* [Enzyme]-cysteine + L-Cysteine => [Enzyme]-S-sulfanylcysteine. [Enzyme]-cysteine + L-Cysteine <=> [Enzyme]-S-sulfanylcysteine + L-Alanine (R07460, EC 2.8.1.7). Catalysed by cysteine desulfurase: nfs1 (111857240).
